Pyrimidine catabolism in Pseudomonas aeruginosa 2 1 26
Subsystem of AGORA2 Pseudomonas aeruginosa 2 1 26, a genome-scale metabolic model of Pseudomonas aeruginosa 2 1 26, version 2.01. It holds 16 reactions and 13 genes.
Reactions are grouped by the subsystem they have in other AGORA2 strains.

1. ATP:2-deoxy-5-hydroxymethylcytidine-5-diphosphate phosphotransferase
   2-Deoxy-5-hydroxymethylcytidine-5-diphosphate + ATP <=> 2-Deoxy-5-hydroxymethylcytidine-5-triphosphate + ADP  (cytoplasm)
   Genes: HMPREF1030_RS09435

2. Cytosine Deaminase, EC 3.5.4.1
   cytosine + H2O + H+ => Ammonium + uracil  (cytoplasm)
   Genes: HMPREF1030_RS25365
   Rhea 20608; KEGG R00974; MetaNetX MNXR96927

3. Dihydropyrimidinase (5, 6-Dihydrouracil), EC 3.5.2.2
   5,6-dihydrouracil + H2O => N-carbamoyl-beta-alaninate + H+  (cytoplasm)
   Genes: HMPREF1030_RS25385
   Rhea 16124; KEGG R02269; MetaNetX MNXR97432

4. B-Ureidopropionase, EC 3.5.1.6
   N-carbamoyl-beta-alaninate + H2O + 2 H+ => beta-alanine + CO2 + Ammonium  (cytoplasm)
   Genes: HMPREF1030_RS25395
   KEGG R00905; MetaNetX MNXR96347

5. Dihydropyrimidinase (Dihydrothymine), EC 3.5.2.2
   5,6-dihydrothymine + H2O => 3-Ureidoisobutyrate + H+  (cytoplasm)
   Genes: HMPREF1030_RS25385
   MetaNetX MNXR97433

6. Beta-Ureidopropionase (D-3-Amino-Isobutanoate Forming)
   3-Ureidoisobutyrate + H2O + 2 H+ => D-3-Amino-isobutanoate + CO2 + Ammonium  (cytoplasm)
   Genes: HMPREF1030_RS25395
   MetaNetX MNXR96346

7. DUTP Diphosphatase, EC 3.6.1.-, 3.6.1.23, 3.6.1.9
   dUTP + H2O => dUMP + H+ + Diphosphate  (cytoplasm)
   Genes: HMPREF1030_RS19825
   Rhea 10251; KEGG R02100; MetaNetX MNXR97822

8. 5-Nucleotidase (dUMP), EC 3.1.3.5, 3.1.3.89
   dUMP + H2O => Deoxyuridine + phosphate  (cytoplasm)
   Genes: HMPREF1030_RS10370 or HMPREF1030_RS10370 or HMPREF1030_RS10370 or HMPREF1030_RS19425
   Rhea 29358; KEGG R02102; MetaNetX MNXR102028

9. 5-Methylcytosine aminohydrolase, EC 3.5.4.1
   5-Methylcytosine + H2O + H+ => Ammonium + Thymine  (cytoplasm)
   Genes: HMPREF1030_RS25365
   MetaNetX MNXR83288

10. Thymidine Phosphorylase, EC 2.4.2.2, 2.4.2.4
   phosphate + Thymidine <=> 2-Deoxy-D-ribose 1-phosphate + Thymine  (cytoplasm)
   Genes: HMPREF1030_RS31580
   KEGG R01570; MetaNetX MNXR104887

11. 5-Nucleotidase (dCMP), EC 3.1.3.5, 3.1.3.89
   dCMP + H2O => Deoxycytidine + phosphate  (cytoplasm)
   Genes: HMPREF1030_RS10370 or HMPREF1030_RS10370 or HMPREF1030_RS19425
   Rhea 29366; KEGG R01664; MetaNetX MNXR102033

12. 5-Nucleotidase (CMP), EC 3.1.3.5, 3.1.3.91
   CMP + H2O => Cytidine + phosphate  (cytoplasm)
   Genes: HMPREF1030_RS10370 or HMPREF1030_RS10370 or HMPREF1030_RS19425
   Rhea 29370; KEGG R00511; MetaNetX MNXR102034

13. 5-Nucleotidase (dTMP), EC 3.1.3.35, 3.1.3.5, 3.1.3.89
   dTMP + H2O => phosphate + Thymidine  (cytoplasm)
   Genes: HMPREF1030_RS10370 or HMPREF1030_RS10370 or HMPREF1030_RS19425
   Rhea 11083; KEGG R01569; MetaNetX MNXR102035

14. P1,P4-Bis(5-nucleosyl)-tetraphosphate nucleotidohydrolase, EC 3.6.1.17
   H2O + P1,P4-Bis(5-uridyl) tetraphosphate; UppppU <=> 2 H+ + UMP + UTP  (cytoplasm)
   Genes: HMPREF1030_RS11960 or HMPREF1030_RS23085 or HMPREF1030_RS26380
   MetaNetX MNXR73713

15. 5-Nucleotidase (UMP), EC 3.1.3.5
   H2O + UMP => phosphate + Uridine  (cytoplasm)
   Genes: HMPREF1030_RS10370 or HMPREF1030_RS10370 or HMPREF1030_RS19425
   Rhea 29362; KEGG R00963; MetaNetX MNXR102032

16. 5, 6-Dihydrouracil:NAD+ Oxidoreductase, EC 1.3.1.1
   5,6-dihydrouracil + NAD+ => H+ + NADH + uracil  (cytoplasm)
   Genes: HMPREF1030_RS25380 or HMPREF1030_RS25375
   MetaNetX MNXR5810